Regulon: gene32187-v1.0-hybrid targets (part 1 of 4)
Species: Fragaria vesca
Database: PlantRegMap
Method: promoter scan with the factor's binding motif, no further support

Genes with the motif in their promoter (4155):
gene03848-v1.0-hybrid, gene11641-v1.0-hybrid, gene05274-v1.0-hybrid, gene28740-v1.0-hybrid, gene28872-v1.0-hybrid, gene29525-v1.0-hybrid, gene05384-v1.0-hybrid, gene16914-v1.0-hybrid, gene31319-v1.0-hybrid, gene20034-v1.0-hybrid, gene29619-v1.0-hybrid, gene31289-v1.0-hybrid, gene25228-v1.0-hybrid, gene14081-v1.0-hybrid, gene22197-v1.0-hybrid, gene16953-v1.0-hybrid, gene05453-v1.0-hybrid, gene21444-v1.0-hybrid, gene07578-v1.0-hybrid, gene02710-v1.0-hybrid, gene34648-v1.0-hybrid, gene12741-v1.0-hybrid, gene27174-v1.0-hybrid, gene22739-v1.0-hybrid, gene16967-v1.0-hybrid,
gene34440-v1.0-hybrid, gene25263-v1.0-hybrid, gene20579-v1.0-hybrid, gene25561-v1.0-hybrid, gene25569-v1.0-hybrid, gene11033-v1.0-hybrid, gene11338-v1.0-hybrid, gene22009-v1.0-hybrid, gene35082-v1.0-hybrid, gene27202-v1.0-hybrid, gene28119-v1.0-hybrid, gene34016-v1.0-hybrid, gene17858-v1.0-hybrid, gene15098-v1.0-hybrid, gene09570-v1.0-hybrid, gene05425-v1.0-hybrid, gene19984-v1.0-hybrid, gene12413-v1.0-hybrid, gene31446-v1.0-hybrid, gene26775-v1.0-hybrid, gene31548-v1.0-hybrid, gene09598-v1.0-hybrid, gene19232-v1.0-hybrid, gene16492-v1.0-hybrid, gene02182-v1.0-hybrid,
gene07824-v1.0-hybrid, gene13968-v1.0-hybrid, gene32312-v1.0-hybrid, gene31637-v1.0-hybrid, gene19132-v1.0-hybrid, gene05059-v1.0-hybrid, gene12661-v1.0-hybrid, gene13731-v1.0-hybrid, gene02220-v1.0-hybrid, gene15619-v1.0-hybrid, gene16594-v1.0-hybrid, gene06380-v1.0-hybrid, gene07975-v1.0-hybrid, gene32664-v1.0-hybrid, gene04313-v1.0-hybrid, gene31681-v1.0-hybrid, gene31781-v1.0-hybrid, gene08675-v1.0-hybrid, gene06047-v1.0-hybrid, gene14708-v1.0-hybrid, gene16603-v1.0-hybrid, gene04926-v1.0-hybrid, gene04371-v1.0-hybrid, gene22003-v1.0-hybrid, gene15993-v1.0-hybrid,
gene26022-v1.0-hybrid, gene21429-v1.0-hybrid, gene03974-v1.0-hybrid, gene29263-v1.0-hybrid, gene34412-v1.0-hybrid, gene19400-v1.0-hybrid, gene24963-v1.0-hybrid, gene05538-v1.0-hybrid, gene28996-v1.0-hybrid, gene24636-v1.0-hybrid, gene25849-v1.0-hybrid, gene24613-v1.0-hybrid, gene30862-v1.0-hybrid, gene11988-v1.0-hybrid, gene31365-v1.0-hybrid, gene28060-v1.0-hybrid, gene09862-v1.0-hybrid, gene09002-v1.0-hybrid, gene01794-v1.0-hybrid, gene24449-v1.0-hybrid, gene29199-v1.0-hybrid, gene26262-v1.0-hybrid, gene19878-v1.0-hybrid, gene02065-v1.0-hybrid, gene20098-v1.0-hybrid,
gene08451-v1.0-hybrid, gene14308-v1.0-hybrid, gene23812-v1.0-hybrid, gene27944-v1.0-hybrid, gene33882-v1.0-hybrid, gene05000-v1.0-hybrid, gene03817-v1.0-hybrid, gene15722-v1.0-hybrid, gene18772-v1.0-hybrid, gene17724-v1.0-hybrid, gene00327-v1.0-hybrid, gene17913-v1.0-hybrid, gene31327-v1.0-hybrid, gene06630-v1.0-hybrid, gene01456-v1.0-hybrid, gene35229-v1.0-hybrid, gene34532-v1.0-hybrid, gene23781-v1.0-hybrid, gene21471-v1.0-hybrid, gene20155-v1.0-hybrid, gene13912-v1.0-hybrid, gene26031-v1.0-hybrid, gene30812-v1.0-hybrid, gene19517-v1.0-hybrid, gene18702-v1.0-hybrid,
gene12913-v1.0-hybrid, gene18324-v1.0-hybrid, gene25841-v1.0-hybrid, gene16166-v1.0-hybrid, gene06139-v1.0-hybrid, gene21341-v1.0-hybrid, gene24178-v1.0-hybrid, gene31712-v1.0-hybrid, gene22153-v1.0-hybrid, gene00267-v1.0-hybrid, gene03487-v1.0-hybrid, gene10884-v1.0-hybrid, gene31320-v1.0-hybrid, gene13159-v1.0-hybrid, gene28247-v1.0-hybrid, gene30194-v1.0-hybrid, gene31899-v1.0-hybrid, gene21494-v1.0-hybrid, gene31261-v1.0-hybrid, gene21299-v1.0-hybrid, gene14152-v1.0-hybrid, gene12580-v1.0-hybrid, gene10703-v1.0-hybrid, gene24470-v1.0-hybrid, gene11831-v1.0-hybrid,
gene03234-v1.0-hybrid, gene12952-v1.0-hybrid, gene07798-v1.0-hybrid, gene29501-v1.0-hybrid, gene06434-v1.0-hybrid, gene14802-v1.0-hybrid, gene27657-v1.0-hybrid, gene26014-v1.0-hybrid, gene15159-v1.0-hybrid, gene26900-v1.0-hybrid, gene34702-v1.0-hybrid, gene13445-v1.0-hybrid, gene04525-v1.0-hybrid, gene19002-v1.0-hybrid, gene30610-v1.0-hybrid, gene25853-v1.0-hybrid, gene34453-v1.0-hybrid, gene26914-v1.0-hybrid, gene29734-v1.0-hybrid, gene29243-v1.0-hybrid, gene12643-v1.0-hybrid, gene10698-v1.0-hybrid, gene26131-v1.0-hybrid, gene02672-v1.0-hybrid, gene08928-v1.0-hybrid,
gene17514-v1.0-hybrid, gene11220-v1.0-hybrid, gene15959-v1.0-hybrid, gene10435-v1.0-hybrid, gene20107-v1.0-hybrid, gene27444-v1.0-hybrid, gene30337-v1.0-hybrid, gene06027-v1.0-hybrid, gene17790-v1.0-hybrid, gene08093-v1.0-hybrid, gene12992-v1.0-hybrid, gene27593-v1.0-hybrid, gene05815-v1.0-hybrid, gene09629-v1.0-hybrid, gene06150-v1.0-hybrid, gene17296-v1.0-hybrid, gene09249-v1.0-hybrid, gene13000-v1.0-hybrid, gene24064-v1.0-hybrid, gene11222-v1.0-hybrid, gene14599-v1.0-hybrid, gene02320-v1.0-hybrid, gene24589-v1.0-hybrid, gene21673-v1.0-hybrid, gene21115-v1.0-hybrid,
gene13743-v1.0-hybrid, gene15359-v1.0-hybrid, gene27337-v1.0-hybrid, gene17675-v1.0-hybrid, gene19514-v1.0-hybrid, gene20544-v1.0-hybrid, gene31171-v1.0-hybrid, gene35084-v1.0-hybrid, gene11371-v1.0-hybrid, gene01048-v1.0-hybrid, gene22779-v1.0-hybrid, gene11943-v1.0-hybrid, gene02776-v1.0-hybrid, gene11567-v1.0-hybrid, gene34264-v1.0-hybrid, gene15963-v1.0-hybrid, gene16157-v1.0-hybrid, gene15739-v1.0-hybrid, gene05331-v1.0-hybrid, gene08907-v1.0-hybrid, gene11521-v1.0-hybrid, gene21002-v1.0-hybrid, gene08973-v1.0-hybrid, gene17155-v1.0-hybrid, gene02057-v1.0-hybrid,
gene23182-v1.0-hybrid, gene05789-v1.0-hybrid, gene19550-v1.0-hybrid, gene00868-v1.0-hybrid, gene14223-v1.0-hybrid, gene13956-v1.0-hybrid, gene28340-v1.0-hybrid, gene06719-v1.0-hybrid, gene24634-v1.0-hybrid, gene13892-v1.0-hybrid, gene25844-v1.0-hybrid, gene07459-v1.0-hybrid, gene28990-v1.0-hybrid, gene10657-v1.0-hybrid, gene18983-v1.0-hybrid, gene06516-v1.0-hybrid, gene26969-v1.0-hybrid, gene14555-v1.0-hybrid, gene09092-v1.0-hybrid, gene21988-v1.0-hybrid, gene12095-v1.0-hybrid, gene30883-v1.0-hybrid, gene01208-v1.0-hybrid, gene26676-v1.0-hybrid, gene21950-v1.0-hybrid,
gene22333-v1.0-hybrid, gene31134-v1.0-hybrid, gene03506-v1.0-hybrid, gene04772-v1.0-hybrid, gene02242-v1.0-hybrid, gene28619-v1.0-hybrid, gene17384-v1.0-hybrid, gene04233-v1.0-hybrid, gene11734-v1.0-hybrid, gene30351-v1.0-hybrid, gene29622-v1.0-hybrid, gene04847-v1.0-hybrid, gene31057-v1.0-hybrid, gene35209-v1.0-hybrid, gene03258-v1.0-hybrid, gene19769-v1.0-hybrid, gene27702-v1.0-hybrid, gene13355-v1.0-hybrid, gene14222-v1.0-hybrid, gene05155-v1.0-hybrid, gene16467-v1.0-hybrid, gene22160-v1.0-hybrid, gene01133-v1.0-hybrid, gene00337-v1.0-hybrid, gene29138-v1.0-hybrid,
gene26423-v1.0-hybrid, gene04217-v1.0-hybrid, gene11801-v1.0-hybrid, gene25881-v1.0-hybrid, gene16023-v1.0-hybrid, gene21579-v1.0-hybrid, gene13041-v1.0-hybrid, gene08882-v1.0-hybrid, gene26756-v1.0-hybrid, gene03155-v1.0-hybrid, gene15307-v1.0-hybrid, gene02709-v1.0-hybrid, gene22853-v1.0-hybrid, gene12480-v1.0-hybrid, gene19923-v1.0-hybrid, gene27540-v1.0-hybrid, gene14640-v1.0-hybrid, gene10244-v1.0-hybrid, gene14712-v1.0-hybrid, gene25825-v1.0-hybrid, gene24447-v1.0-hybrid, gene28052-v1.0-hybrid, gene17027-v1.0-hybrid, gene21486-v1.0-hybrid, gene28401-v1.0-hybrid,
gene03013-v1.0-hybrid, gene14869-v1.0-hybrid, gene19920-v1.0-hybrid, gene25465-v1.0-hybrid, gene30657-v1.0-hybrid, gene16458-v1.0-hybrid, gene25651-v1.0-hybrid, gene00629-v1.0-hybrid, gene06078-v1.0-hybrid, gene02318-v1.0-hybrid, gene10874-v1.0-hybrid, gene16490-v1.0-hybrid, gene27849-v1.0-hybrid, gene14521-v1.0-hybrid, gene06839-v1.0-hybrid, gene11278-v1.0-hybrid, gene27850-v1.0-hybrid, gene29788-v1.0-hybrid, gene29265-v1.0-hybrid, gene27131-v1.0-hybrid, gene15334-v1.0-hybrid, gene06454-v1.0-hybrid, gene30581-v1.0-hybrid, gene18624-v1.0-hybrid, gene18815-v1.0-hybrid,
gene25165-v1.0-hybrid, gene02019-v1.0-hybrid, gene16319-v1.0-hybrid, gene33932-v1.0-hybrid, gene15430-v1.0-hybrid, gene32485-v1.0-hybrid, gene28280-v1.0-hybrid, gene30183-v1.0-hybrid, gene27861-v1.0-hybrid, gene11062-v1.0-hybrid, gene24559-v1.0-hybrid, gene10077-v1.0-hybrid, gene32373-v1.0-hybrid, gene03864-v1.0-hybrid, gene24607-v1.0-hybrid, gene00596-v1.0-hybrid, gene34176-v1.0-hybrid, gene11464-v1.0-hybrid, gene13922-v1.0-hybrid, gene16921-v1.0-hybrid, gene25583-v1.0-hybrid, gene04403-v1.0-hybrid, gene27622-v1.0-hybrid, gene16280-v1.0-hybrid, gene13271-v1.0-hybrid,
gene00781-v1.0-hybrid, gene01714-v1.0-hybrid, gene10165-v1.0-hybrid, gene21061-v1.0-hybrid, gene14557-v1.0-hybrid, gene26606-v1.0-hybrid, gene12583-v1.0-hybrid, gene20033-v1.0-hybrid, gene20280-v1.0-hybrid, gene15128-v1.0-hybrid, gene12561-v1.0-hybrid, gene24176-v1.0-hybrid, gene30632-v1.0-hybrid, gene03642-v1.0-hybrid, gene26168-v1.0-hybrid, gene17334-v1.0-hybrid, gene01014-v1.0-hybrid, gene34263-v1.0-hybrid, gene13354-v1.0-hybrid, gene23404-v1.0-hybrid, gene09091-v1.0-hybrid, gene21580-v1.0-hybrid, gene29291-v1.0-hybrid, gene26663-v1.0-hybrid, gene25100-v1.0-hybrid,
gene03058-v1.0-hybrid, gene07745-v1.0-hybrid, gene19115-v1.0-hybrid, gene15782-v1.0-hybrid, gene20818-v1.0-hybrid, gene14842-v1.0-hybrid, gene04554-v1.0-hybrid, gene34485-v1.0-hybrid, gene03344-v1.0-hybrid, gene28719-v1.0-hybrid, gene22991-v1.0-hybrid, gene19765-v1.0-hybrid, gene19865-v1.0-hybrid, gene08896-v1.0-hybrid, gene26416-v1.0-hybrid, gene09515-v1.0-hybrid, gene10153-v1.0-hybrid, gene00809-v1.0-hybrid, gene22743-v1.0-hybrid, gene08401-v1.0-hybrid, gene20789-v1.0-hybrid, gene31582-v1.0-hybrid, gene26449-v1.0-hybrid, gene11644-v1.0-hybrid, gene11973-v1.0-hybrid,
gene23669-v1.0-hybrid, gene25225-v1.0-hybrid, gene24669-v1.0-hybrid, gene03391-v1.0-hybrid, gene26461-v1.0-hybrid, gene10558-v1.0-hybrid, gene16404-v1.0-hybrid, gene05195-v1.0-hybrid, gene10752-v1.0-hybrid, gene24371-v1.0-hybrid, gene11607-v1.0-hybrid, gene23322-v1.0-hybrid, gene06665-v1.0-hybrid, gene32430-v1.0-hybrid, gene28651-v1.0-hybrid, gene26536-v1.0-hybrid, gene01105-v1.0-hybrid, gene11198-v1.0-hybrid, gene18657-v1.0-hybrid, gene14400-v1.0-hybrid, gene17680-v1.0-hybrid, gene21513-v1.0-hybrid, gene01875-v1.0-hybrid, gene02044-v1.0-hybrid, gene11321-v1.0-hybrid,
gene31349-v1.0-hybrid, gene12003-v1.0-hybrid, gene05187-v1.0-hybrid, gene23324-v1.0-hybrid, gene08796-v1.0-hybrid, gene31393-v1.0-hybrid, gene22341-v1.0-hybrid, gene25581-v1.0-hybrid, gene21153-v1.0-hybrid, gene26034-v1.0-hybrid, gene12147-v1.0-hybrid, gene26033-v1.0-hybrid, gene14718-v1.0-hybrid, gene23461-v1.0-hybrid, gene24733-v1.0-hybrid, gene01329-v1.0-hybrid, gene11711-v1.0-hybrid, gene17541-v1.0-hybrid, gene21078-v1.0-hybrid, gene00530-v1.0-hybrid, gene15868-v1.0-hybrid, gene31864-v1.0-hybrid, gene07914-v1.0-hybrid, gene25012-v1.0-hybrid, gene21862-v1.0-hybrid,
gene30000-v1.0-hybrid, gene02124-v1.0-hybrid, gene09452-v1.0-hybrid, gene17341-v1.0-hybrid, gene13925-v1.0-hybrid, gene04228-v1.0-hybrid, gene20387-v1.0-hybrid, gene00671-v1.0-hybrid, gene16220-v1.0-hybrid, gene18799-v1.0-hybrid, gene23095-v1.0-hybrid, gene01358-v1.0-hybrid, gene11424-v1.0-hybrid, gene23026-v1.0-hybrid, gene09990-v1.0-hybrid, gene27013-v1.0-hybrid, gene03030-v1.0-hybrid, gene09111-v1.0-hybrid, gene14455-v1.0-hybrid, gene29262-v1.0-hybrid, gene30845-v1.0-hybrid, gene14688-v1.0-hybrid, gene00435-v1.0-hybrid, gene08648-v1.0-hybrid, gene30181-v1.0-hybrid,
gene11066-v1.0-hybrid, gene16581-v1.0-hybrid, gene14066-v1.0-hybrid, gene10143-v1.0-hybrid, gene11032-v1.0-hybrid, gene19710-v1.0-hybrid, gene25447-v1.0-hybrid, gene08807-v1.0-hybrid, gene11149-v1.0-hybrid, gene04186-v1.0-hybrid, gene07891-v1.0-hybrid, gene16313-v1.0-hybrid, gene08736-v1.0-hybrid, gene27543-v1.0-hybrid, gene12778-v1.0-hybrid, gene19759-v1.0-hybrid, gene00140-v1.0-hybrid, gene07628-v1.0-hybrid, gene16879-v1.0-hybrid, gene18541-v1.0-hybrid, gene01490-v1.0-hybrid, gene14762-v1.0-hybrid, gene17797-v1.0-hybrid, gene23989-v1.0-hybrid, gene27801-v1.0-hybrid,
gene15977-v1.0-hybrid, gene04775-v1.0-hybrid, gene31187-v1.0-hybrid, gene32694-v1.0-hybrid, gene27538-v1.0-hybrid, gene10508-v1.0-hybrid, gene08529-v1.0-hybrid, gene30913-v1.0-hybrid, gene05167-v1.0-hybrid, gene20892-v1.0-hybrid, gene29463-v1.0-hybrid, gene27254-v1.0-hybrid, gene19420-v1.0-hybrid, gene13693-v1.0-hybrid, gene08710-v1.0-hybrid, gene13447-v1.0-hybrid, gene30658-v1.0-hybrid, gene13691-v1.0-hybrid, gene24560-v1.0-hybrid, gene21919-v1.0-hybrid, gene26074-v1.0-hybrid, gene19898-v1.0-hybrid, gene11618-v1.0-hybrid, gene27257-v1.0-hybrid, gene21142-v1.0-hybrid,
gene27785-v1.0-hybrid, gene22603-v1.0-hybrid, gene17127-v1.0-hybrid, gene32367-v1.0-hybrid, gene30462-v1.0-hybrid, gene20898-v1.0-hybrid, gene08486-v1.0-hybrid, gene28895-v1.0-hybrid, gene32379-v1.0-hybrid, gene28735-v1.0-hybrid, gene01585-v1.0-hybrid, gene13410-v1.0-hybrid, gene13999-v1.0-hybrid, gene31809-v1.0-hybrid, gene14212-v1.0-hybrid, gene21472-v1.0-hybrid, gene10215-v1.0-hybrid, gene17390-v1.0-hybrid, gene19003-v1.0-hybrid, gene05017-v1.0-hybrid, gene21203-v1.0-hybrid, gene21715-v1.0-hybrid, gene13708-v1.0-hybrid, gene32226-v1.0-hybrid, gene04293-v1.0-hybrid,
gene32557-v1.0-hybrid, gene25604-v1.0-hybrid, gene07442-v1.0-hybrid, gene32525-v1.0-hybrid, gene17284-v1.0-hybrid, gene14563-v1.0-hybrid, gene15582-v1.0-hybrid, gene24898-v1.0-hybrid, gene14769-v1.0-hybrid, gene05093-v1.0-hybrid, gene15983-v1.0-hybrid, gene20217-v1.0-hybrid, gene16628-v1.0-hybrid, gene05947-v1.0-hybrid, gene08741-v1.0-hybrid, gene10656-v1.0-hybrid, gene05310-v1.0-hybrid, gene29607-v1.0-hybrid, gene29392-v1.0-hybrid, gene27458-v1.0-hybrid, gene29198-v1.0-hybrid, gene31155-v1.0-hybrid, gene01668-v1.0-hybrid, gene29930-v1.0-hybrid, gene02083-v1.0-hybrid,
gene00270-v1.0-hybrid, gene00981-v1.0-hybrid, gene14053-v1.0-hybrid, gene34228-v1.0-hybrid, gene28101-v1.0-hybrid, gene16691-v1.0-hybrid, gene21566-v1.0-hybrid, gene20645-v1.0-hybrid, gene27902-v1.0-hybrid, gene14151-v1.0-hybrid, gene29724-v1.0-hybrid, gene03971-v1.0-hybrid, gene22851-v1.0-hybrid, gene08053-v1.0-hybrid, gene29210-v1.0-hybrid, gene29667-v1.0-hybrid, gene02033-v1.0-hybrid, gene28191-v1.0-hybrid, gene00537-v1.0-hybrid, gene05145-v1.0-hybrid, gene06125-v1.0-hybrid, gene34969-v1.0-hybrid, gene12268-v1.0-hybrid, gene27494-v1.0-hybrid, gene00406-v1.0-hybrid,
gene05539-v1.0-hybrid, gene07673-v1.0-hybrid, gene33978-v1.0-hybrid, gene29730-v1.0-hybrid, gene26008-v1.0-hybrid, gene24081-v1.0-hybrid, gene20820-v1.0-hybrid, gene02312-v1.0-hybrid, gene16727-v1.0-hybrid, gene26591-v1.0-hybrid, gene11520-v1.0-hybrid, gene08172-v1.0-hybrid, gene05621-v1.0-hybrid, gene29147-v1.0-hybrid, gene30274-v1.0-hybrid, gene12224-v1.0-hybrid, gene01100-v1.0-hybrid, gene27611-v1.0-hybrid, gene03352-v1.0-hybrid, gene23839-v1.0-hybrid, gene24595-v1.0-hybrid, gene13586-v1.0-hybrid, gene04405-v1.0-hybrid, gene15321-v1.0-hybrid, gene07428-v1.0-hybrid,
gene13474-v1.0-hybrid, gene03284-v1.0-hybrid, gene23402-v1.0-hybrid, gene27942-v1.0-hybrid, gene34441-v1.0-hybrid, gene09949-v1.0-hybrid, gene25459-v1.0-hybrid, gene11048-v1.0-hybrid, gene20332-v1.0-hybrid, gene07384-v1.0-hybrid, gene06858-v1.0-hybrid, gene12888-v1.0-hybrid, gene35065-v1.0-hybrid, gene31253-v1.0-hybrid, gene11225-v1.0-hybrid, gene31128-v1.0-hybrid, gene23952-v1.0-hybrid, gene00942-v1.0-hybrid, gene06828-v1.0-hybrid, gene18723-v1.0-hybrid, gene28155-v1.0-hybrid, gene01221-v1.0-hybrid, gene16933-v1.0-hybrid, gene07692-v1.0-hybrid, gene26177-v1.0-hybrid,
gene19532-v1.0-hybrid, gene10429-v1.0-hybrid, gene23315-v1.0-hybrid, gene02444-v1.0-hybrid, gene13503-v1.0-hybrid, gene05033-v1.0-hybrid, gene13238-v1.0-hybrid, gene08190-v1.0-hybrid, gene13978-v1.0-hybrid, gene11568-v1.0-hybrid, gene14122-v1.0-hybrid, gene29428-v1.0-hybrid, gene23187-v1.0-hybrid, gene12994-v1.0-hybrid, gene24153-v1.0-hybrid, gene06691-v1.0-hybrid, gene08044-v1.0-hybrid, gene22887-v1.0-hybrid, gene30236-v1.0-hybrid, gene25448-v1.0-hybrid, gene27075-v1.0-hybrid, gene33904-v1.0-hybrid, gene25193-v1.0-hybrid, gene06453-v1.0-hybrid, gene24864-v1.0-hybrid,
gene29318-v1.0-hybrid, gene05883-v1.0-hybrid, gene19760-v1.0-hybrid, gene07563-v1.0-hybrid, gene34631-v1.0-hybrid, gene00874-v1.0-hybrid, gene01593-v1.0-hybrid, gene32520-v1.0-hybrid, gene07837-v1.0-hybrid, gene03028-v1.0-hybrid, gene22352-v1.0-hybrid, gene14004-v1.0-hybrid, gene23445-v1.0-hybrid, gene28479-v1.0-hybrid, gene28881-v1.0-hybrid, gene26635-v1.0-hybrid, gene07655-v1.0-hybrid, gene16679-v1.0-hybrid, gene18317-v1.0-hybrid, gene21473-v1.0-hybrid, gene12018-v1.0-hybrid, gene22410-v1.0-hybrid, gene07508-v1.0-hybrid, gene00889-v1.0-hybrid, gene21736-v1.0-hybrid,
gene06737-v1.0-hybrid, gene07513-v1.0-hybrid, gene02567-v1.0-hybrid, gene31104-v1.0-hybrid, gene32128-v1.0-hybrid, gene10457-v1.0-hybrid, gene31856-v1.0-hybrid, gene07600-v1.0-hybrid, gene21616-v1.0-hybrid, gene21264-v1.0-hybrid, gene09958-v1.0-hybrid, gene01335-v1.0-hybrid, gene20610-v1.0-hybrid, gene01937-v1.0-hybrid, gene22012-v1.0-hybrid, gene18386-v1.0-hybrid, gene16005-v1.0-hybrid, gene16152-v1.0-hybrid, gene03438-v1.0-hybrid, gene02316-v1.0-hybrid, gene08759-v1.0-hybrid, gene10109-v1.0-hybrid, gene15973-v1.0-hybrid, gene28000-v1.0-hybrid, gene08626-v1.0-hybrid,
gene00336-v1.0-hybrid, gene16153-v1.0-hybrid, gene27685-v1.0-hybrid, gene10979-v1.0-hybrid, gene09169-v1.0-hybrid, gene25834-v1.0-hybrid, gene25158-v1.0-hybrid, gene12497-v1.0-hybrid, gene15696-v1.0-hybrid, gene30319-v1.0-hybrid, gene14877-v1.0-hybrid, gene15508-v1.0-hybrid, gene13928-v1.0-hybrid, gene01609-v1.0-hybrid, gene11188-v1.0-hybrid, gene12522-v1.0-hybrid, gene00322-v1.0-hybrid, gene09817-v1.0-hybrid, gene24861-v1.0-hybrid, gene01670-v1.0-hybrid, gene21802-v1.0-hybrid, gene16658-v1.0-hybrid, gene19681-v1.0-hybrid, gene07499-v1.0-hybrid, gene29851-v1.0-hybrid,
gene14902-v1.0-hybrid, gene30493-v1.0-hybrid, gene03114-v1.0-hybrid, gene22606-v1.0-hybrid, gene24794-v1.0-hybrid, gene09981-v1.0-hybrid, gene09645-v1.0-hybrid, gene15611-v1.0-hybrid, gene32155-v1.0-hybrid, gene11729-v1.0-hybrid, gene28532-v1.0-hybrid, gene29892-v1.0-hybrid, gene28575-v1.0-hybrid, gene19876-v1.0-hybrid, gene17169-v1.0-hybrid, gene23339-v1.0-hybrid, gene16384-v1.0-hybrid, gene14422-v1.0-hybrid, gene27166-v1.0-hybrid, gene15377-v1.0-hybrid, gene19736-v1.0-hybrid, gene08033-v1.0-hybrid, gene31425-v1.0-hybrid, gene17332-v1.0-hybrid, gene34305-v1.0-hybrid,
gene12723-v1.0-hybrid, gene13402-v1.0-hybrid, gene19751-v1.0-hybrid, gene31742-v1.0-hybrid, gene24023-v1.0-hybrid, gene10694-v1.0-hybrid, gene16833-v1.0-hybrid, gene31227-v1.0-hybrid, gene10138-v1.0-hybrid, gene17059-v1.0-hybrid, gene07937-v1.0-hybrid, gene32684-v1.0-hybrid, gene12796-v1.0-hybrid, gene25145-v1.0-hybrid, gene07404-v1.0-hybrid, gene14322-v1.0-hybrid, gene21805-v1.0-hybrid, gene01876-v1.0-hybrid, gene22881-v1.0-hybrid, gene18576-v1.0-hybrid, gene27894-v1.0-hybrid, gene29452-v1.0-hybrid, gene06562-v1.0-hybrid, gene28450-v1.0-hybrid, gene21878-v1.0-hybrid,
gene24900-v1.0-hybrid, gene15631-v1.0-hybrid, gene34587-v1.0-hybrid, gene34842-v1.0-hybrid, gene24632-v1.0-hybrid, gene01634-v1.0-hybrid, gene16018-v1.0-hybrid, gene21148-v1.0-hybrid, gene11136-v1.0-hybrid, gene22481-v1.0-hybrid, gene01145-v1.0-hybrid, gene27023-v1.0-hybrid, gene32147-v1.0-hybrid, gene17738-v1.0-hybrid, gene19040-v1.0-hybrid, gene02431-v1.0-hybrid, gene31987-v1.0-hybrid, gene02150-v1.0-hybrid, gene23813-v1.0-hybrid, gene27298-v1.0-hybrid, gene27570-v1.0-hybrid, gene02454-v1.0-hybrid, gene19481-v1.0-hybrid, gene25905-v1.0-hybrid, gene06870-v1.0-hybrid,
gene22247-v1.0-hybrid, gene27903-v1.0-hybrid, gene12494-v1.0-hybrid, gene32677-v1.0-hybrid, gene00352-v1.0-hybrid, gene02299-v1.0-hybrid, gene16363-v1.0-hybrid, gene27824-v1.0-hybrid, gene07568-v1.0-hybrid, gene27577-v1.0-hybrid, gene16393-v1.0-hybrid, gene21272-v1.0-hybrid, gene30039-v1.0-hybrid, gene07494-v1.0-hybrid, gene17928-v1.0-hybrid, gene14393-v1.0-hybrid, gene21800-v1.0-hybrid, gene04338-v1.0-hybrid, gene21522-v1.0-hybrid, gene29668-v1.0-hybrid, gene25218-v1.0-hybrid, gene25566-v1.0-hybrid, gene01129-v1.0-hybrid, gene02545-v1.0-hybrid, gene27443-v1.0-hybrid,
gene21650-v1.0-hybrid, gene00224-v1.0-hybrid, gene34492-v1.0-hybrid, gene23670-v1.0-hybrid, gene25108-v1.0-hybrid, gene10097-v1.0-hybrid, gene09285-v1.0-hybrid, gene13110-v1.0-hybrid, gene10842-v1.0-hybrid, gene15029-v1.0-hybrid, gene35062-v1.0-hybrid, gene00473-v1.0-hybrid, gene11551-v1.0-hybrid, gene24903-v1.0-hybrid, gene08630-v1.0-hybrid, gene25160-v1.0-hybrid, gene30263-v1.0-hybrid, gene11437-v1.0-hybrid, gene27784-v1.0-hybrid, gene11332-v1.0-hybrid, gene28341-v1.0-hybrid, gene27714-v1.0-hybrid, gene03508-v1.0-hybrid, gene07672-v1.0-hybrid, gene01984-v1.0-hybrid,
gene13862-v1.0-hybrid, gene20093-v1.0-hybrid, gene18413-v1.0-hybrid, gene11199-v1.0-hybrid, gene04292-v1.0-hybrid, gene29605-v1.0-hybrid, gene01725-v1.0-hybrid, gene28078-v1.0-hybrid, gene09316-v1.0-hybrid, gene21539-v1.0-hybrid, gene19962-v1.0-hybrid, gene15092-v1.0-hybrid, gene28862-v1.0-hybrid, gene11491-v1.0-hybrid, gene26700-v1.0-hybrid, gene03521-v1.0-hybrid, gene23195-v1.0-hybrid, gene14240-v1.0-hybrid, gene17160-v1.0-hybrid, gene04861-v1.0-hybrid, gene01398-v1.0-hybrid, gene28817-v1.0-hybrid, gene09298-v1.0-hybrid, gene10693-v1.0-hybrid, gene09420-v1.0-hybrid,
gene17557-v1.0-hybrid, gene17920-v1.0-hybrid, gene31488-v1.0-hybrid, gene22437-v1.0-hybrid, gene00739-v1.0-hybrid, gene00784-v1.0-hybrid, gene06508-v1.0-hybrid, gene08964-v1.0-hybrid, gene24754-v1.0-hybrid, gene34157-v1.0-hybrid, gene00101-v1.0-hybrid, gene26054-v1.0-hybrid, gene30561-v1.0-hybrid, gene07377-v1.0-hybrid, gene30934-v1.0-hybrid, gene05676-v1.0-hybrid, gene17451-v1.0-hybrid, gene13698-v1.0-hybrid, gene31583-v1.0-hybrid, gene00204-v1.0-hybrid, gene15813-v1.0-hybrid, gene11085-v1.0-hybrid, gene08650-v1.0-hybrid, gene01216-v1.0-hybrid, gene35159-v1.0-hybrid,
gene14140-v1.0-hybrid, gene27091-v1.0-hybrid, gene15548-v1.0-hybrid, gene27342-v1.0-hybrid, gene08108-v1.0-hybrid, gene06678-v1.0-hybrid, gene16127-v1.0-hybrid, gene22604-v1.0-hybrid, gene01357-v1.0-hybrid, gene03255-v1.0-hybrid, gene24069-v1.0-hybrid, gene34533-v1.0-hybrid, gene06049-v1.0-hybrid, gene25513-v1.0-hybrid, gene11826-v1.0-hybrid, gene03527-v1.0-hybrid, gene31003-v1.0-hybrid, gene34992-v1.0-hybrid, gene26049-v1.0-hybrid, gene18032-v1.0-hybrid, gene31505-v1.0-hybrid, gene06008-v1.0-hybrid, gene29557-v1.0-hybrid, gene33981-v1.0-hybrid, gene29033-v1.0-hybrid,
gene09371-v1.0-hybrid, gene09642-v1.0-hybrid, gene29849-v1.0-hybrid, gene07531-v1.0-hybrid, gene22746-v1.0-hybrid, gene29891-v1.0-hybrid, gene11580-v1.0-hybrid, gene22430-v1.0-hybrid, gene30278-v1.0-hybrid, gene27748-v1.0-hybrid, gene07933-v1.0-hybrid, gene24328-v1.0-hybrid, gene27870-v1.0-hybrid, gene18631-v1.0-hybrid, gene11095-v1.0-hybrid, gene25489-v1.0-hybrid, gene06292-v1.0-hybrid, gene29061-v1.0-hybrid, gene06112-v1.0-hybrid, gene16111-v1.0-hybrid, gene17762-v1.0-hybrid, gene16288-v1.0-hybrid, gene34594-v1.0-hybrid, gene05146-v1.0-hybrid, gene06514-v1.0-hybrid,
gene00980-v1.0-hybrid, gene30738-v1.0-hybrid, gene23336-v1.0-hybrid, gene21417-v1.0-hybrid, gene10660-v1.0-hybrid, gene28418-v1.0-hybrid, gene25289-v1.0-hybrid, gene32045-v1.0-hybrid, gene05311-v1.0-hybrid, gene15672-v1.0-hybrid, gene04897-v1.0-hybrid, gene00272-v1.0-hybrid, gene09969-v1.0-hybrid, gene03320-v1.0-hybrid, gene19020-v1.0-hybrid, gene23171-v1.0-hybrid, gene34003-v1.0-hybrid, gene10801-v1.0-hybrid, gene29089-v1.0-hybrid, gene00688-v1.0-hybrid, gene27512-v1.0-hybrid, gene20954-v1.0-hybrid, gene00825-v1.0-hybrid, gene24453-v1.0-hybrid, gene18537-v1.0-hybrid,
gene21315-v1.0-hybrid, gene18460-v1.0-hybrid, gene09031-v1.0-hybrid, gene15211-v1.0-hybrid, gene24426-v1.0-hybrid, gene04480-v1.0-hybrid, gene17137-v1.0-hybrid, gene08481-v1.0-hybrid, gene01092-v1.0-hybrid, gene09294-v1.0-hybrid, gene30971-v1.0-hybrid, gene15704-v1.0-hybrid, gene25091-v1.0-hybrid, gene03700-v1.0-hybrid, gene27916-v1.0-hybrid, gene17323-v1.0-hybrid, gene27911-v1.0-hybrid, gene17608-v1.0-hybrid, gene12301-v1.0-hybrid, gene29158-v1.0-hybrid, gene24694-v1.0-hybrid, gene07496-v1.0-hybrid, gene23780-v1.0-hybrid, gene32690-v1.0-hybrid, gene11185-v1.0-hybrid,
gene07774-v1.0-hybrid, gene15390-v1.0-hybrid, gene27011-v1.0-hybrid, gene29339-v1.0-hybrid, gene30978-v1.0-hybrid, gene03099-v1.0-hybrid, gene27595-v1.0-hybrid, gene09435-v1.0-hybrid, gene19768-v1.0-hybrid, gene33989-v1.0-hybrid, gene21053-v1.0-hybrid, gene00460-v1.0-hybrid, gene27672-v1.0-hybrid, gene18666-v1.0-hybrid, gene03031-v1.0-hybrid, gene22249-v1.0-hybrid, gene25435-v1.0-hybrid, gene10832-v1.0-hybrid, gene25178-v1.0-hybrid, gene04977-v1.0-hybrid, gene22490-v1.0-hybrid, gene25424-v1.0-hybrid, gene01459-v1.0-hybrid, gene01708-v1.0-hybrid, gene05126-v1.0-hybrid
